Upstream protein: RCC1
Organism: Homo sapiens
Modification: phosphorylation
Evidence: text mining, prediction, high-throughput screens or automatic expansion of pathway diagrams; not curated as such by hand; the effect may be indirect
Protein name: Regulator of chromosome condensation

Proteins and sites reported downstream:
1. H2AX: Ser140 [REACH; PMID 26864624]